# Cpe
Organism: Rattus norvegicus (translated from human by orthology)
Identifier: Q5U322

Regulation collected from pathway and interaction resources:
Signalling regulators without a cited paper, each activates Cpe: Csf2 [Wang]
Foxp3 regulates transcription of Cpe [HTRIdb; PMID 20554955]
Pdx1 (Pancreas/duodenum homeobox protein 1) induces transcription of Cpe [ExTRI, NTNU.Curated; PMID 24843127]
Srebf1 (Sterol regulatory element-binding protein 1) induces transcription of Cpe [ExTRI, NTNU.Curated; PMID 24843127]
Binding partners, no direction known: A0A8I6A5Y4 [HPRD, SPIKE; PMID 16169070]; A6HGE1 [HPRD, SPIKE; PMID 16169070]; A6HLV7 [HPRD, SPIKE; PMID 11375130, 16189514]; A6HZB5 [HPRD, SPIKE; PMID 16169070]; Chd3 [HPRD, SPIKE; PMID 16169070]; Gtf3c1 [HPRD, SPIKE; PMID 16169070]; Lrif1 [HPRD, SPIKE; PMID 16169070]; Pmch [HPRD, SPIKE; PMID 8770919, 16189514]; Poldip2 [HPRD, SPIKE; PMID 16169070]; Robo2 [HPRD, SPIKE; PMID 16169070, 16713569]; Utp14a [HPRD, SPIKE; PMID 16169070]